Organism: Serinicoccus hydrothermalis JLT9, genome GCF_001685415.1 (Actinomycetota); 5 of 5 orthologous groups of one pathway present.

- GcvP1, Glycine cleavage system protein P (pyridoxal-binding), N-terminal domain (COG0403; EC 1.4.4.2): SGUI_RS01965 (WP_066635587.1, 961 aa)
  N(6)-[(R)-lipoyl]-L-lysyl-[glycine-cleavage complex H protein] + glycine + H(+) = N(6)-[(R)-S(8)-aminomethyldihydrolipoyl]-L-lysyl-[glycine-cleavage complex H protein] + CO2
- GcvP2, Glycine cleavage system protein P (pyridoxal-binding), C-terminal domain (COG1003; EC 1.4.4.2): SGUI_RS01965 (WP_066635587.1, 961 aa)
  N(6)-[(R)-lipoyl]-L-lysyl-[glycine-cleavage complex H protein] + glycine + H(+) = N(6)-[(R)-S(8)-aminomethyldihydrolipoyl]-L-lysyl-[glycine-cleavage complex H protein] + CO2
- GcvT, Glycine cleavage system protein T (aminomethyltransferase) (COG0404; EC 2.1.2.10): SGUI_RS04300 (WP_066636716.1, 370 aa), SGUI_RS11970 (WP_083190660.1, 455 aa), SGUI_RS12000 (WP_066640595.1, 861 aa)
  N(6)-[(R)-S(8)-aminomethyldihydrolipoyl]-L-lysyl-[protein] + (6S)-5,6,7,8-tetrahydrofolate = N(6)-[(R)-dihydrolipoyl]-L-lysyl-[protein] + (6R)-5,10-methylene-5,6,7,8-tetrahydrofolate + NH4(+)
- GcvH, Glycine cleavage system protein H (lipoate-binding) (COG0509): SGUI_RS01990 (WP_066635599.1, 129 aa)
- Lpd, Dihydrolipoyl dehydrogenase (COG1249; EC 1.8.1.4): SGUI_RS05205 (WP_066642832.1, 476 aa), SGUI_RS09895 (WP_066639474.1, 450 aa), SGUI_RS10050 (WP_066639538.1, 455 aa), SGUI_RS13020 (WP_066641000.1, 466 aa), SGUI_RS15895 (WP_066641888.1, 488 aa)
  N(6)-[(R)-dihydrolipoyl]-L-lysyl-[protein] + NAD(+) = N(6)-[(R)-lipoyl]-L-lysyl-[protein] + NADH + H(+)

Pathway or system: Glycine cleavage.
